Methane metabolism - Rhizobium anhuiense bv. trifolii
KEGG pathway raw00680
Organism: Rhizobium anhuiense bv. trifolii (Prokaryotes > Bacteria > Alphaproteobacteria > Rhizobium)
Genes are placed on KEGG's reference pathway by orthology. The organism may not use every step.
Class: Metabolism > Energy metabolism

[Serine biosynthesis, glycerate-3P => serine (module M00020, complete in this genome)]
1) 3-Phospho-D-glycerate => 3-Phosphonooxypyruvate. 3-Phospho-D-glycerate + NAD+ <=> 3-Phosphonooxypyruvate + NADH + H+ (R01513, EC 1.1.1.95). Catalysed by D-3-phosphoglycerate dehydrogenase / 2-oxoglutarate reductase: serA (NE851_01350), serA (NE851_28985).
2) 3-Phosphonooxypyruvate => O-Phospho-L-serine. O-Phospho-L-serine + 2-Oxoglutarate <=> 3-Phosphonooxypyruvate + L-Glutamate (R04173, EC 2.6.1.52). Catalysed by phosphoserine aminotransferase: NE851_28990.
3) O-Phospho-L-serine => L-Serine. O-Phospho-L-serine + H2O <=> L-Serine + Orthophosphate (R00582, EC 3.1.3.3). Catalysed by phosphoserine phosphatase: serB (NE851_25700).

[Further reactions]
* Glycine => L-Serine. 5,10-Methylenetetrahydrofolate + Glycine + H2O <=> Tetrahydrofolate + L-Serine (R00945, EC 2.1.2.1). Catalysed by glycine hydroxymethyltransferase: NE851_07080, NE851_17885.
* D-Glycerate => 2-Phospho-D-glycerate. D-Glycerate + ATP <=> 2-Phospho-D-glycerate + ADP (R08572, EC 2.7.1.165). Catalysed by glycerate 2-kinase: NE851_08200, NE851_14850, NE851_19345.
* 2-Phospho-D-glycerate <=> Phosphoenolpyruvate. 2-Phospho-D-glycerate <=> Phosphoenolpyruvate + H2O (R00658, EC 4.2.1.11). Catalysed by enolase 1/2/3: eno (NE851_20155).
* Oxaloacetate => (S)-Malate. (S)-Malate + NAD+ <=> Oxaloacetate + NADH + H+ (R00342, EC 1.1.1.37). Catalysed by malate dehydrogenase: mdh (NE851_31495).
* Acetate <=> Acetyl phosphate. ATP + Acetate <=> ADP + Acetyl phosphate (R00315, EC 2.7.2.1). Catalysed by acetate kinase: NE851_28915.
* Acetate <=> Acetyl-CoA. ATP + Acetate + CoA <=> AMP + Diphosphate + Acetyl-CoA (R00235, EC 6.2.1.1). Catalysed by acetyl-CoA synthetase: acs (NE851_09650), NE851_30780.
* (2R)-3-Sulfolactate => 3-Sulfopyruvate. (2R)-3-Sulfolactate + NAD+ <=> 3-Sulfopyruvate + NADH + H+ (R07136, EC 1.1.1.37). Catalysed by malate dehydrogenase: mdh.
* Glycerone phosphate <=> D-Fructose 1,6-bisphosphate. D-Fructose 1,6-bisphosphate <=> Glycerone phosphate + D-Glyceraldehyde 3-phosphate (R01068, EC 4.1.2.13). Catalysed by fructose-bisphosphate aldolase, class I: NE851_29240; fructose-bisphosphate aldolase, class I: NE851_31960.
* L-Serine => 5,10-Methylenetetrahydromethanopterin. L-Serine + 5,6,7,8-Tetrahydromethanopterin <=> 5,10-Methylenetetrahydromethanopterin + Glycine + H2O (R09099, EC 2.1.2.1). Catalysed by glycine hydroxymethyltransferase: NE851_07080, NE851_17885.
* 2-Phospho-D-glycerate <=> 3-Phospho-D-glycerate (R01518, EC 5.4.2.11). Catalysed by 2,3-bisphosphoglycerate-dependent phosphoglycerate mutase: NE851_10890, NE851_22270.
* Formate => CO2. Formate + NAD+ <=> H+ + CO2 + NADH (R00519, EC 1.17.1.9). Catalysed by formate dehydrogenase major subunit: fdhF (NE851_31255); formate dehydrogenase iron-sulfur subunit: NE851_31260; formate dehydrogenase subunit delta: NE851_31245; formate dehydrogenase subunit gamma: NE851_31265.
* Formaldehyde => Formate. Formaldehyde + NAD+ + H2O <=> Formate + NADH + H+ (R00604, EC 1.2.1.46). Catalysed by glutathione-independent formaldehyde dehydrogenase: fdhA (NE851_06370).
* Formaldehyde <=> S-(Hydroxymethyl)glutathione. Glutathione + Formaldehyde <=> S-(Hydroxymethyl)glutathione (R06982, EC 4.4.1.22). Catalysed by S-(hydroxymethyl)glutathione synthase: gfa (NE851_07290), gfa (NE851_32520), gfa (NE851_33965).
* S-(Hydroxymethyl)glutathione => S-Formylglutathione. S-(Hydroxymethyl)glutathione + NAD+ <=> S-Formylglutathione + NADH + H+ (R06983, EC 1.1.1.284). Catalysed by S-(hydroxymethyl)glutathione dehydrogenase / alcohol dehydrogenase: NE851_07295, NE851_21700, NE851_32490, NE851_33955.
* S-Formylglutathione => Formate. S-Formylglutathione + H2O <=> Formate + Glutathione (R00527, EC 3.1.2.12). Catalysed by S-formylglutathione hydrolase: fghA (NE851_33960).
* Methylamine => N-Methyl-L-glutamate. Methylamine + L-Glutamate <=> Ammonia + N-Methyl-L-glutamate (R01586, EC 2.1.1.21). Catalysed by methylamine---glutamate N-methyltransferase subunit A: NE851_05420; methylamine---glutamate N-methyltransferase subunit B: NE851_05415; methylamine---glutamate N-methyltransferase subunit C: NE851_05410.
* N-Methyl-L-glutamate => Formaldehyde. N-Methyl-L-glutamate + Acceptor + H2O <=> L-Glutamate + Formaldehyde + Reduced acceptor (R00609, EC 1.5.99.5). Catalysed by methylglutamate dehydrogenase subunit A: NE851_05435; methylglutamate dehydrogenase subunit B: NE851_05440; methylglutamate dehydrogenase subunit C: NE851_05445; methylglutamate dehydrogenase subunit D: NE851_05450.
* Trimethylamine => Trimethylamine N-oxide. Trimethylamine + NADPH + H+ + Oxygen <=> Trimethylamine N-oxide + NADP+ + H2O (R05623, EC 1.14.13.148). Catalysed by trimethylamine monooxygenase: NE851_05375.
* Trimethylamine N-oxide => Dimethylamine. Trimethylamine N-oxide <=> Dimethylamine + Formaldehyde (R02512, EC 4.1.2.32). Catalysed by trimethylamine-oxide aldolase: NE851_05330.

[Modules complete in this genome]
* Serine biosynthesis, glycerate-3P => serine (M00020)
